EMBL GEMs Psychroflexus sediminis DSM 19803: Vitamins and Cofactor Biosynthesis
Organism: Psychroflexus sediminis DSM 19803
4 reactions and 4 genes.
The model file names no subsystems; reactions are grouped by the subsystem or pathway that their identifiers have in BiGG, VMH, KEGG or MetaCyc, so a group may be only a fragment of its pathway.

1. Acyl Carrier Protein Synthase (ACPS), EC 3.6.1.-
   CoA + H2O -> 2 H+ + Pantetheine 4'-phosphate + Adenosine 3',5'-bisphosphate  (cytosol)
   Genes: WP_093368200.1

2. Oxygen Independent coproporphyrinogen-III oxidase (CPPPGOAN2)
   2 S-Adenosyl-L-methionine + Coproporphyrinogen III + 2 NADPH + 2 Ferredoxin (oxidized form 4:2) -> 2 CO2 + 2 5'-Deoxyadenosine + 2 H+ + 2 L-Methionine + 2 NADP+ + Protoporphyrinogen IX + 2 Ferredoxin (reduced form 4:2)  (cytosol)
   Genes: WP_093366702.1

3. Protoporphyrinogen oxidase (anaerobic, FAD) (PPPGO4)
   3 FAD + Protoporphyrinogen IX -> 3 FADH2 + Protoporphyrin  (cytosol)
   Genes: WP_093368339.1

4. Phosphopantothenate-cysteine ligase (PPNCL), EC 6.3.2.5
   D-4'-Phosphopantothenate + CTP + L-Cysteine -> N-((R)-4-Phosphopantothenoyl)-L-cysteine + CDP + H+ + Phosphate  (cytosol)
   Genes: WP_093366292.1

Genes: WP_093368200.1, WP_093366702.1, WP_093366292.1, WP_093368339.1